# Carbohydrate metabolism > starch metabolism > degradation > hydrolysis and phosphorolysis > starch-debranching activities > pullulanase (PU1)

Organism: Elaeis guineensis
Source: MapMan bin assignment (PLAZA 5.0)

Genes assigned to this bin (1):
- p5.00_sc00140_p0050

Identifier: 3.2.3.3.2.2
Parent bin: Carbohydrate metabolism > starch metabolism > degradation > hydrolysis and phosphorolysis > starch-debranching activities
